A KEGG organism pathway
Organism: Okeanomitos corallinicola (Prokaryotes > Bacteria > Cyanobacteriota > Okeanomitos)
Genes are placed on KEGG's reference pathway by orthology. The organism may not use every step.
Only part of this genome's gene assignments is listed here.

Reaction sequence 1 (genes listed for only part of it):
1. D-Glyceraldehyde 3-phosphate + Pyruvate <=> 1-Deoxy-D-xylulose 5-phosphate. Pyruvate + D-Glyceraldehyde 3-phosphate <=> 1-Deoxy-D-xylulose 5-phosphate + CO2 (R05636, EC 2.2.1.7). Catalysed by 1-deoxy-D-xylulose-5-phosphate synthase: dxs (WJM97_13160).
2. 1-Deoxy-D-xylulose 5-phosphate => 2-C-Methyl-D-erythritol 4-phosphate. Reaction R05688.
3. 2-C-Methyl-D-erythritol 4-phosphate => 4-(Cytidine 5'-diphospho)-2-C-methyl-D-erythritol. 2-C-Methyl-D-erythritol 4-phosphate + CTP <=> 4-(Cytidine 5'-diphospho)-2-C-methyl-D-erythritol + Diphosphate (R05633, EC 2.7.7.60). Catalysed by 2-C-methyl-D-erythritol 4-phosphate cytidylyltransferase: ispD (WJM97_08345).
4. 4-(Cytidine 5'-diphospho)-2-C-methyl-D-erythritol => 2-Phospho-4-(cytidine 5'-diphospho)-2-C-methyl-D-erythritol. 4-(Cytidine 5'-diphospho)-2-C-methyl-D-erythritol + ATP <=> 2-Phospho-4-(cytidine 5'-diphospho)-2-C-methyl-D-erythritol + ADP (R05634, EC 2.7.1.148). Catalysed by 4-diphosphocytidyl-2-C-methyl-D-erythritol kinase: ispE (WJM97_15280).
5. 2-Phospho-4-(cytidine 5'-diphospho)-2-C-methyl-D-erythritol => 2-C-Methyl-D-erythritol 2,4-cyclodiphosphate. 2-Phospho-4-(cytidine 5'-diphospho)-2-C-methyl-D-erythritol <=> 2-C-Methyl-D-erythritol 2,4-cyclodiphosphate + CMP (R05637, EC 4.6.1.12). Catalysed by 2-C-methyl-D-erythritol 2,4-cyclodiphosphate synthase: ispF (WJM97_03720).
6. 2-C-Methyl-D-erythritol 2,4-cyclodiphosphate => 1-Hydroxy-2-methyl-2-butenyl 4-diphosphate. 2-C-Methyl-D-erythritol 2,4-cyclodiphosphate + 2 Reduced ferredoxin <=> 1-Hydroxy-2-methyl-2-butenyl 4-diphosphate + H2O + 2 Oxidized ferredoxin (R08689, EC 1.17.7.1). Catalysed by (E)-4-hydroxy-3-methylbut-2-enyl-diphosphate synthase: ispG (WJM97_08305). Alternatively: 1-Hydroxy-2-methyl-2-butenyl 4-diphosphate + H2O + Oxidized flavodoxin <=> 2-C-Methyl-D-erythritol 2,4-cyclodiphosphate + Reduced flavodoxin (R10859, EC 1.17.7.3). Catalysed by (E)-4-hydroxy-3-methylbut-2-enyl-diphosphate synthase: ispG.
7. 1-Hydroxy-2-methyl-2-butenyl 4-diphosphate => Isopentenyl diphosphate. Reaction R05884.
8. Isopentenyl diphosphate <=> Dimethylallyl diphosphate (R01123, EC 5.3.3.2). Catalysed by isopentenyl-diphosphate Delta-isomerase: fni (WJM97_06820).

Reaction sequence 2:
1. Dimethylallyl diphosphate + Isopentenyl diphosphate => Geranyl diphosphate. Dimethylallyl diphosphate + Isopentenyl diphosphate <=> Diphosphate + Geranyl diphosphate (R01658, EC 2.5.1.1). Catalysed by geranylgeranyl diphosphate synthase, type II: crtE (WJM97_08445).
2. Geranyl diphosphate + Isopentenyl diphosphate => trans,trans-Farnesyl diphosphate. Geranyl diphosphate + Isopentenyl diphosphate <=> Diphosphate + trans,trans-Farnesyl diphosphate (R02003, EC 2.5.1.10). Catalysed by geranylgeranyl diphosphate synthase, type II: crtE.
3. trans,trans-Farnesyl diphosphate + Isopentenyl diphosphate => Geranylgeranyl diphosphate. trans,trans-Farnesyl diphosphate + Isopentenyl diphosphate <=> Diphosphate + Geranylgeranyl diphosphate (R02061, EC 2.5.1.29). Catalysed by geranylgeranyl diphosphate synthase, type II: crtE.

Further reactions:
* Geranyl diphosphate => all-trans-Nonaprenyl diphosphate. Geranyl diphosphate + 7 Isopentenyl diphosphate <=> all-trans-Nonaprenyl diphosphate + 7 Diphosphate (R09250, EC 2.5.1.84). Catalysed by all-trans-nonaprenyl-diphosphate synthase: sds (WJM97_03785).
* Geranylgeranyl diphosphate => Phytyl diphosphate. Geranylgeranyl diphosphate + 3 H+ + 3 NADPH <=> Phytyl diphosphate + 3 NADP+ (R02063, EC 1.3.1.83). Catalysed by geranylgeranyl diphosphate/geranylgeranyl-bacteriochlorophyllide a reductase: chlP (WJM97_12040).
* Geranylgeranyl diphosphate => all-trans-Nonaprenyl diphosphate. Geranylgeranyl diphosphate + 5 Isopentenyl diphosphate <=> all-trans-Nonaprenyl diphosphate + 5 Diphosphate (R09251, EC 2.5.1.85). Catalysed by all-trans-nonaprenyl-diphosphate synthase: sds.

This pathway is Terpenoid backbone biosynthesis - Okeanomitos corallinicola.
KEGG pathway ocf00900
Class: Metabolism > Metabolism of terpenoids and polyketides

Terpenoids, also known as isoprenoids, are a large class of natural products consisting of isoprene (C5) units. There are two biosynthetic pathways, the mevalonate pathway and the non-mevalonate pathway or the MEP/DOXP pathway, for the terpenoid building blocks: isopentenyl diphosphate (IPP) and dimethylallyl diphosphate (DMAPP). The action of prenyltransferases then generates higher-order building blocks: geranyl diphosphate (GPP), farsenyl diphosphate (FPP), and geranylgeranyl diphosphate (GGPP), which are the precursors of monoterpenoids (C10), sesquiterpenoids (C15), and diterpenoids (C20), respectively. Condensation of these building blocks gives rise to the precursors of sterols (C30) and carotenoids (C40). The MEP/DOXP pathway is absent in higher animals and fungi, but in green plants the MEP/DOXP and mevalonate pathways co-exist in separate cellular compartments. The MEP/DOXP pathway, operating in the plastids, is responsible for the formation of essential oil monoterpenes and linalyl acetate, some sesquiterpenes, diterpenes, and carotenoids and phytol. The mevalonate pathway, operating in the cytosol, gives rise to triterpenes, sterols, and most sesquiterpenes.

Modules complete in this genome:
* C10-C20 isoprenoid biosynthesis, bacteria (M00364)
* C5 isoprenoid biosynthesis, non-mevalonate pathway (M00096)
